Organism: Spirosoma radiotolerans. Proteins placed by automatic annotation (unreviewed entries).

Sub-pathway: glutaryl-CoA from L-lysine
Step 6 of 6: dihydrolipoyllysine-residue succinyltransferase (EC 2.3.1.61). Genes: SD10_00165 (A0A0E3ZSK7)
  N(6)-[(R)-dihydrolipoyl]-L-lysyl-[protein] + succinyl-CoA = N(6)-[(R)-S(8)-succinyldihydrolipoyl]-L-lysyl-[protein] + CoA [RHEA:15213]

Pathway: L-lysine degradation via saccharopine pathway (amino-acid degradation) in Spirosoma radiotolerans.
